Organism: Mediterraneibacter faecis. Proteins placed by automatic annotation (unreviewed entries).

Sub-pathway: D-fructose 6-phosphate from N-acetylneuraminate
Step 3 of 5: N-acylglucosamine-6-phosphate 2-epimerase (EC 5.1.3.9). Genes: nanE (GMD21_13565, A0A844KG71)
  an N-acyl-D-glucosamine 6-phosphate = an N-acyl-D-mannosamine 6-phosphate [RHEA:23932]
Step 5 of 5: glucosamine-6-phosphate deaminase (EC 3.5.99.6). Genes: nagB (GMD21_03990, A0A844KCJ9), nagB (GMD21_13570, A0A844KIK7)
  alpha-D-glucosamine 6-phosphate + H2O = beta-D-fructose 6-phosphate + NH4(+) [RHEA:12172]

Pathway: N-acetylneuraminate degradation (amino-sugar metabolism) in Mediterraneibacter faecis.
